# augustus_masked-scaffold05234-abinit-gene-0.0 targets (part 2 of 3)

Organism: Castanea mollissima
Source: PlantRegMap

Genes with the motif in their promoter, continued:
g34970 g34985 g34995 g35004 g35023 g35073 g35078 g35079 g35093 g35102 g35109 g35155 g35158 g35159 g35171 g35223 g3524 g35288 g3536 g35403 g35421 g35479 g35488 g35515 g35528
g35529 g35641 g35661 g35682 g3574 g35905 g35950 g35956 g3602 g36037 g36096 g36108 g36181 g36254 g36259 g36321 g36429 g36455 g36473 g36521 g36528 g36544 g36551 g36622 g36624
g36625 g36685 g36700 g36712 g3675 g36783 g36788 g36831 g36867 g3694 g36944 g36946 g36958 g36962 g36963 g36982 g37060 g3708 g37100 g37103 g37104 g37115 g37133 g37156 g37157
g37308 g37324 g37381 g37414 g37475 g37534 g37546 g37552 g37592 g37595 g37610 g37622 g37679 g37689 g37696 g3770 g3777 g37826 g37840 g37853 g37859 g37860 g37908 g37917 g38015
g38035 g38094 g38097 g38115 g38116 g38153 g38164 g38165 g38180 g38192 g38198 g38239 g38280 g38343 g38357 g38448 g38467 g38506 g38525 g38547 g38665 g38757 g38870 g38877 g38880
g38887 g38903 g38910 g38937 g39021 g39023 g39036 g39094 g39205 g39271 g39294 g39304 g39360 g3937 g39372 g3940 g39401 g39411 g39426 g39462 g39476 g39551 g39552 g39585 g39629
g39632 g39701 g39731 g39788 g39821 g39857 g39858 g39873 g40093 g40104 g40105 g40108 g40203 g40247 g40313 g40389 g40390 g40413 g40425 g40432 g4044 g40524 g40651 g4066 g40667
g40706 g40762 g40788 g40802 g40844 g40908 g40929 g41027 g41029 g41055 g41186 g4127 g41378 g41379 g41501 g41502 g41621 g41629 g41636 g41674 g41721 g41722 g41823 g41841 g4191
g41930 g41950 g42013 g42052 g42205 g42241 g42275 g42276 g42320 g42335 g42357 g42364 g42440 g42481 g42485 g42514 g42552 g42567 g42695 g42776 g42781 g42786 g42836 g42848 g42869
g42876 g42926 g42934 g42976 g43012 g43038 g43039 g4304 g43087 g4309 g43116 g43118 g43154 g43193 g43245 g43274 g43317 g43326 g43345 g43360 g43376 g4339 g43395 g4340 g43414
g43480 g43630 g43648 g43666 g43703 g43716 g43742 g43765 g43836 g43878 g43884 g4390 g4391 g4394 g43964 g43983 g44187 g44340 g44350 g44365 g44369 g44434 g44471 g44530 g44574
g44639 g44659 g44665 g44674 g44680 g44722 g44730 g4480 g44854 g4486 g44883 g44912 g44951 g44994 g45052 g45189 g45265 g45310 g45319 g45363 g454 g45475 g45485 g45489 g45490
g45493 g45495 g4550 g45523 g45525 g45537 g45592 g45607 g45662 g45724 g4576 g4588 g45880 g459 g45914 g45916 g45972 g46029 g46054 g46079 g46127 g46162 g46206 g46231 g46262
g46274 g46305 g46363 g46495 g46546 g46579 g46583 g46585 g4661 g46735 g46768 g46769 g46825 g46838 g46847 g46861 g46975 g47047 g47059 g47123 g47152 g47161 g47201 g47202 g47205
g47259 g47282 g47309 g47334 g47444 g47496 g47523 g47532 g47541 g4757 g47611 g47711 g47720 g47735 g47755 g47762 g47800 g47831 g47847 g47873 g47889 g47935 g47973 g47980 g48018
g48025 g48038 g48077 g4808 g48092 g48163 g48173 g4821 g48324 g48328 g48335 g48354 g48372 g48415 g48434 g48619 g48648 g48672 g4869 g48741 g48764 g48771 g48832 g48982 g48999
g49043 g49055 g4907 g49086 g49114 g49151 g49154 g49156 g49211 g49229 g49348 g49466 g49487 g49673 g49699 g49723 g49748 g49768 g49780 g49785 g4984 g49845 g49876 g49937 g50021
g50107 g50108 g50145 g50211 g50263 g50274 g5028 g50313 g50314 g50325 g50343 g50402 g50408 g50460 g50488 g50489 g50494 g50498 g50648 g50668 g50748 g50792 g50806 g50879 g50917
g5092 g5104 g51063 g51074 g51076 g51097 g51099 g51106 g51107 g51171 g51212 g51247 g51251 g51254 g51285 g51345 g51503 g51573 g51578 g51623 g51658 g51673 g51717 g51980 g52082
g52123 g52130 g5217 g52283 g52301 g52361 g52380 g52438 g52555 g52593 g52650 g52689 g5290 g52903 g52975 g52985 g52995 g53006 g53056 g53074 g53084 g53105 g53171 g53285 g53290
g5333 g53370 g53373 g53389 g53436 g53437 g53528 g53542 g53548 g5355 g53605 g53624 g5368 g5372 g53736 g53757 g53799 g53849 g53882 g53948 g53954 g54017 g54033 g54058 g54063
g54090 g54117 g54121 g54202 g54253 g54270 g54287 g54311 g5432 g54324 g54357 g54382 g54429 g54501 g54535 g54593 g54595 g54633 g54710 g54778 g54781 g54832 g54858 g5488 g5489
g54902 g54923 g5496 g54975 g5499 g5502 g55034 g55076 g55087 g55094 g55095 g55116 g55175 g55280 g55291 g55389 g55484 g55496 g55518 g55519 g55596 g55601 g55602 g55610 g55655
g55774 g55806 g55843 g55860 g55887 g55928 g56071 g56082 g56084 g56108 g56116 g56117 g5617 g56184 g56202 g56236 g56253 g56324 g56325 g56329 g56333 g56337 g56381 g56395 g56478
g56515 g5652 g56559 g56575 g56604 g56619 g56626 g56666 g56692 g56730 g56781 g56813 g5682 g56896 g56911 g56912 g56913 g56916 g56938 g56966 g56980 g56995 g56997 g57015 g57018
g57020 g57111 g57126 g57174 g57184 g57227 g57234 g57238 g57257 g57308 g57351 g57368 g57396 g57415 g5752 g57539 g57541 g57598 g5761 g57618 g57708 g57774 g57789 g57833 g57881
g57894 g57914 g57917 g5792 g57925 g58025 g58028 g5805 g58151 g58229 g58285 g58342 g58392 g58407 g58507 g58524 g5855 g58561 g58614 g58652 g58665 g58803 g5881 g58836 g58858
g59007 g59042 g59059 g59088 g59132 g59142 g59165 g59166 g59170 g59184 g59200 g59230 g59308 g59318 g59331 g59343 g594 g59407 g5942 g59434 g59465 g59478 g59484 g59498 g59530
g59547 g59568 g59582 g59583 g59619 g5966 g59667 g59674 g59678 g5974 g59763 g59800 g59801 g59815 g5984 g59841 g59883 g59895 g59930 g59942 g6014 g60146 g60168 g60184 g60249
g6028 g60357 g60407 g6041 g60513 g60531 g60532 g60607 g60624 g60647 g60664 g60678 g60739 g60742 g60743 g60758 g60770 g60786 g60815 g60858 g60868 g60881 g60922 g60932 g60969
g60997 g60998 g61061 g61068 g6108 g6109 g61105 g61151 g61194 g61207 g61208 g61227 g61316 g61345 g61346 g61356 g61381 g61383 g61389 g61391 g6144 g61457 g61515 g61562 g61620
g61642 g61653 g61683 g61704 g61752 g61837 g61839 g61847 g61856 g61868 g61885 g61975 g61994 g62000 g62002 g62039 g62054 g62111 g6217 g62174 g62188 g62235 g62241 g62243 g62290
g62292 g62294 g6238 g624 g62414 g62434 g62518 g62519 g62530 g62541 g62542 g62570 g62582 g62590 g626 g62647 g62681 g62682 g62734 g62745 g62976 g6305 g63154 g63211 g63218
g63222 g63240 g63262 g63380 g63399 g63402 g63518 g63577 g63609 g63618 g6366 g63662 g6379 g63810 g63835 g63842 g63876 g63991 g64082 g64107 g64118 g64146 g64220 g64227 g64228
g64246 g64269 g6428 g64329 g64378 g64409 g64451 g6450 g64515 g64552 g64559 g64608 g64660 g64670 g64695 g6470 g64724 g64742 g64748 g64766 g64816 g64835 g64854 g64873 g64874
g64933 g64935 g65001 g65034 g65131 g65159 g65174 g65189 g65194 g65203 g65267 g65282 g6532 g65368 g6539 g6540 g65463 g65475 g65525 g65526 g6570 g65734 g65771 g65779 g65790
g65868 g65883 g65927 g65949 g65955 g66004 g66010 g66043 g66152 g66214 g66245 g66251 g66258 g66301 g66304 g66327 g6646 g66537 g66611 g66632 g66703 g66750 g66835 g66945 g67022
g67030 g67058 g67063 g6708 g67081 g6724 g67285 g67305 g67348 g67374 g67390 g67407 g67433 g67444 g6746 g67494 g67504 g67536 g67605 g67628 g67695 g67726 g67727 g67731 g67792
g67829 g67872 g67880 g67925 g67996 g68074 g68076 g68113 g68140 g68158 g68196 g68201 g68231 g68234 g68269 g68298 g6831 g68359 g6836 g6838 g684 g68413 g68486 g68489 g68517
g68541 g68570 g68577 g68601 g68656 g6867 g68705 g68768 g6880 g68870 g68889 g68897 g68922 g68946 g6895 g68952 g69001 g6901 g69043 g69048 g69057 g69064 g69163 g69207 g69231
g69266 g69305 g69306 g69330 g69482 g6950 g69548 g6967 g69688 g69766 g6980 g69802 g69807 g69815 g69832 g69886 g69909 g69911 g69918 g69976 g69989 g69999 g7005 g70117 g70134
g70177 g70224 g70228 g70229 g70271 g70278 g70279 g70295 g7035 g70382 g70438 g70468 g70486 g70574 g70584 g70717 g70719 g70775 g7081 g70874 g70879 g70917 g70974 g70988 g71037
g71062 g71139 g71187 g71247 g71283 g71306 g71312 g71367 g71382 g7141 g71429 g71435 g7145 g71460 g71465 g71503 g71540 g71549 g71601 g71615 g71634 g71638 g7164 g71676 g71748
g7188 g71909 g71935 g71968 g71999 g72022 g72044 g72076 g72108 g72158 g72164 g72203 g72220 g72310 g72362 g72363 g72440 g72469 g72506 g72511 g7252 g72546 g72556 g72598 g72657
g72700 g72717 g72775 g72831 g72880 g72948 g72970 g72976 g73047 g73084 g73189 g7319 g73235 g7333 g73349 g73381 g73394 g73491 g73494 g73530 g73543 g73607 g73625 g73638 g73664
g73782 g73856 g73857 g73870 g73871 g73872 g73914 g73973 g73974 g73981 g74059 g74074 g74099 g74122 g7414 g74140 g74170 g74183 g7420 g74208 g74220 g74254 g74280 g74298 g74318
g74340 g74386 g74397 g74401 g74462 g74463 g74509 g74551 g74561 g74582 g74583 g74594 g74599 g74604 g74635 g74637 g74713 g74716 g74797 g74810 g74825 g74839 g74885 g74916 g74921
g74947 g74949 g74963 g74997 g75006 g75052 g75056 g75069 g7507 g7514 g75235 g75239 g75263 g75301 g75387 g75397 g75398 g75399 g75431 g75432 g75486 g75497 g7551 g75525 g75626
g75631 g75700 g75701 g75711 g75733 g75734 g75769 g75778 g758 g75853 g75967 g75968 g75978 g75992 g76078 g76093 g76095 g76137 g7615 g76190 g76197 g76217 g76218 g76245 g76249
g76250 g76287 g76296 g76311 g76325 g76367 g76371 g7641 g7642 g76498 g76511 g76525 g7658 g76628 g76629 g76643 g76686 g76692 g76753 g76789 g76791 g76792 g76794 g76846 g76852
g76853 g76919 g76926 g76948 g76952 g76955 g76965 g76980 g76983 g76996 g77018 g77035 g77044 g77068 g77075 g77082 g77087 g77096 g77098 g77107 g77139 g77149 g77178 g77196 g77235
g77253 g77262 g77293 g77294 g77338 g77341 g77388 g77452 g77453 g77454 g77515 g77516 g77524 g77560 g77561 g7760 g77660 g7767 g77674 g7768 g7769 g77741 g77746 g778 g77811
g77835 g77855 g7790 g77946 g77966 g77984 g7806 g78063 g78066 g78076 g78077 g78093 g78118 g78142 g78192 g78235 g78265 g78268 g78269 g78275 g78283 g78296 g78338 g78345 g78351
g78364 g78366 g78367 g78412 g78424 g78425 g78459 g78484 g78489 g78508 g78518 g78519 g78535 g78560 g78563 g78623 g78641 g78643 g78731 g78733 g78773 g78841 g78844 g78845 g78849
g78858 g78866 g78867 g78897 g78925 g78934 g78955 g78978 g78979 g7898 g78988 g78993 g78994 g79028 g79036 g79067 g7907 g79102 g79124 g79139 g79152 g79162 g79171 g79181 g79183
g79234 g79236 g79245 g79255 g79262 g79273 g79280 g79306 g79354 g79391 g79411 g79520 g79522 g79555 g79567 g79571 g79581 g79612 g79631 g79649 g79650 g79664 g79668 g79678 g79691
g79710 g79714 g79721 g79730 g79737 g7975 g79778 g79788 g79793 g79808 g79844 g79860 g79866 g7987 g79940 g79950 g80003 g80020 g80061 g80073 g80078 g80085 g80093 g80108 g80110
g80132 g80142 g80166 g80169 g80192 g80193 g80203 g80224 g80232 g80247 g80260 g80264 g80268 g80269 g80286 g80315 g80336 g8063 g8091 g8112 g8172 g8194 g8289 g8295 g832
g8359 g8371 g841 g8446 g8572 g8676 g8683 g8690 g8693 g8709 g8726 g8771 g8782 g8793 g8797 g8804 g8842 g8903 g8962 g8983 g9069 g9095 g9175 g918 g9180
g9196 g9204 g9299 g9317 g9326 g9342 g9364 g9365 g9413 g9433 g9450 g9452 g9508 g9525 g9558 g9580 g9626 g9640 g9731 g98 g9804 g981 g9817 g983 g9872
g9915 maker-scaffold00002-augustus-gene-0.40 maker-scaffold00003-augustus-gene-2.37 maker-scaffold00004-augustus-gene-2.31 maker-scaffold00005-augustus-gene-0.27 maker-scaffold00005-snap-gene-2.51 maker-scaffold00017-snap-gene-1.64 maker-scaffold00017-snap-gene-1.65 maker-scaffold00028-snap-gene-1.55 maker-scaffold00033-snap-gene-1.40 maker-scaffold00036-augustus-gene-1.33 maker-scaffold00038-augustus-gene-2.18 maker-scaffold00041-snap-gene-0.46 maker-scaffold00042-snap-gene-0.41 maker-scaffold00042-snap-gene-1.42 maker-scaffold00043-augustus-gene-1.40 maker-scaffold00050-augustus-gene-1.58 maker-scaffold00050-snap-gene-1.61 maker-scaffold00051-snap-gene-1.46 maker-scaffold00054-augustus-gene-1.45 maker-scaffold00054-snap-gene-1.48 maker-scaffold00055-augustus-gene-1.38 maker-scaffold00057-augustus-gene-1.53 maker-scaffold00062-augustus-gene-0.20 maker-scaffold00063-snap-gene-0.34
maker-scaffold00067-augustus-gene-1.37 maker-scaffold00074-augustus-gene-0.31 maker-scaffold00075-snap-gene-1.29 maker-scaffold00077-snap-gene-1.32 maker-scaffold00078-snap-gene-1.47 maker-scaffold00083-augustus-gene-0.28 maker-scaffold00084-augustus-gene-1.42 maker-scaffold00094-snap-gene-1.49 maker-scaffold00096-snap-gene-1.48 maker-scaffold00098-snap-gene-0.34 maker-scaffold00104-augustus-gene-1.40 maker-scaffold00105-augustus-gene-0.36 maker-scaffold00110-augustus-gene-1.44 maker-scaffold00122-augustus-gene-1.33 maker-scaffold00124-snap-gene-0.34 maker-scaffold00133-augustus-gene-1.20 maker-scaffold00136-augustus-gene-1.30 maker-scaffold00136-snap-gene-0.36 maker-scaffold00144-augustus-gene-1.23 maker-scaffold00156-snap-gene-0.33 maker-scaffold00172-augustus-gene-1.38 maker-scaffold00174-snap-gene-0.43 maker-scaffold00176-snap-gene-1.27 maker-scaffold00198-augustus-gene-1.25 maker-scaffold00202-snap-gene-1.22
maker-scaffold00207-snap-gene-0.26 maker-scaffold00209-snap-gene-1.34 maker-scaffold00213-snap-gene-0.38 maker-scaffold00213-snap-gene-0.44 maker-scaffold00221-snap-gene-0.32 maker-scaffold00237-augustus-gene-0.28 maker-scaffold00237-snap-gene-0.41 maker-scaffold00239-augustus-gene-0.40 maker-scaffold00240-augustus-gene-1.25 maker-scaffold00242-snap-gene-0.45 maker-scaffold00249-augustus-gene-0.31 maker-scaffold00259-snap-gene-0.40 maker-scaffold00263-augustus-gene-0.31 maker-scaffold00293-snap-gene-0.38 maker-scaffold00297-snap-gene-1.22 maker-scaffold00301-augustus-gene-0.41 maker-scaffold00302-snap-gene-0.43 maker-scaffold00302-snap-gene-0.45 maker-scaffold00306-augustus-gene-0.16 maker-scaffold00309-augustus-gene-1.20 maker-scaffold00319-augustus-gene-0.38 maker-scaffold00325-snap-gene-0.42 maker-scaffold00327-augustus-gene-0.35 maker-scaffold00331-snap-gene-0.24 maker-scaffold00333-augustus-gene-1.15
maker-scaffold00335-snap-gene-1.7 maker-scaffold00345-augustus-gene-0.35 maker-scaffold00352-augustus-gene-0.35 maker-scaffold00358-augustus-gene-0.46 maker-scaffold00359-snap-gene-1.13 maker-scaffold00360-augustus-gene-0.24 maker-scaffold00360-augustus-gene-1.13 maker-scaffold00361-augustus-gene-0.20 maker-scaffold00372-augustus-gene-0.38 maker-scaffold00372-augustus-gene-1.14 maker-scaffold00386-snap-gene-0.25 maker-scaffold00389-augustus-gene-1.14 maker-scaffold00396-augustus-gene-0.31 maker-scaffold00402-augustus-gene-1.22 maker-scaffold00404-augustus-gene-0.32 maker-scaffold00410-snap-gene-0.54 maker-scaffold00418-augustus-gene-0.45 maker-scaffold00418-snap-gene-1.11 maker-scaffold00432-snap-gene-0.37 maker-scaffold00446-snap-gene-0.34 maker-scaffold00469-snap-gene-0.39 maker-scaffold00476-augustus-gene-0.35 maker-scaffold00476-snap-gene-0.43 maker-scaffold00483-augustus-gene-0.30 maker-scaffold00483-snap-gene-0.33
maker-scaffold00491-augustus-gene-1.12 maker-scaffold00494-augustus-gene-0.37 maker-scaffold00505-augustus-gene-0.43 maker-scaffold00506-snap-gene-0.31 maker-scaffold00507-augustus-gene-0.42 maker-scaffold00511-augustus-gene-0.42 maker-scaffold00519-augustus-gene-0.39 maker-scaffold00541-snap-gene-1.11 maker-scaffold00548-augustus-gene-0.36 maker-scaffold00569-snap-gene-0.30 maker-scaffold00576-augustus-gene-1.10 maker-scaffold00581-augustus-gene-0.25 maker-scaffold00583-augustus-gene-0.31 maker-scaffold00586-snap-gene-0.48 maker-scaffold00592-augustus-gene-1.9 maker-scaffold00602-snap-gene-0.59 maker-scaffold00608-augustus-gene-0.31 maker-scaffold00610-snap-gene-0.40 maker-scaffold00618-augustus-gene-0.44 maker-scaffold00618-snap-gene-0.46 maker-scaffold00639-snap-gene-0.51 maker-scaffold00640-augustus-gene-0.46 maker-scaffold00642-augustus-gene-0.52 maker-scaffold00653-snap-gene-0.49 maker-scaffold00657-snap-gene-0.38
maker-scaffold00661-snap-gene-0.41 maker-scaffold00664-augustus-gene-0.32 maker-scaffold00668-snap-gene-0.46 maker-scaffold00677-augustus-gene-0.33 maker-scaffold00678-snap-gene-0.24 maker-scaffold00684-augustus-gene-0.48 maker-scaffold00717-snap-gene-0.43 maker-scaffold00718-augustus-gene-0.45 maker-scaffold00721-snap-gene-0.26 maker-scaffold00744-snap-gene-0.62 maker-scaffold00745-augustus-gene-0.38 maker-scaffold00759-snap-gene-0.60 maker-scaffold00761-augustus-gene-0.50 maker-scaffold00768-augustus-gene-0.39 maker-scaffold00772-snap-gene-0.62 maker-scaffold00773-snap-gene-0.36 maker-scaffold00775-augustus-gene-0.34 maker-scaffold00775-snap-gene-0.39 maker-scaffold00791-snap-gene-0.38 maker-scaffold00802-snap-gene-0.46 maker-scaffold00816-augustus-gene-0.44 maker-scaffold00820-snap-gene-0.47 maker-scaffold00824-augustus-gene-0.20 maker-scaffold00832-snap-gene-0.68 maker-scaffold00837-snap-gene-0.55
maker-scaffold00859-augustus-gene-0.54 maker-scaffold00880-snap-gene-0.43 maker-scaffold00884-augustus-gene-0.29 maker-scaffold00890-augustus-gene-0.34 maker-scaffold00894-augustus-gene-0.35 maker-scaffold00902-snap-gene-0.52 maker-scaffold00909-snap-gene-0.42 maker-scaffold00927-augustus-gene-0.49 maker-scaffold00931-snap-gene-0.47 maker-scaffold00935-snap-gene-0.33 maker-scaffold00955-snap-gene-0.28 maker-scaffold00961-snap-gene-0.29 maker-scaffold00978-augustus-gene-0.40 maker-scaffold00978-augustus-gene-0.43 maker-scaffold00993-snap-gene-0.59 maker-scaffold00995-augustus-gene-0.36 maker-scaffold01004-augustus-gene-0.38 maker-scaffold01026-augustus-gene-0.30 maker-scaffold01037-augustus-gene-0.41 maker-scaffold01047-augustus-gene-0.44 maker-scaffold01062-snap-gene-0.41 maker-scaffold01098-augustus-gene-0.31 maker-scaffold01126-snap-gene-0.35 maker-scaffold01139-snap-gene-0.32 maker-scaffold01165-snap-gene-0.34
maker-scaffold01184-snap-gene-0.31 maker-scaffold01186-snap-gene-0.47 maker-scaffold01190-snap-gene-0.33 maker-scaffold01198-augustus-gene-0.27 maker-scaffold01202-snap-gene-0.30 maker-scaffold01206-snap-gene-0.26 maker-scaffold01209-snap-gene-0.39 maker-scaffold01214-augustus-gene-0.34 maker-scaffold01216-snap-gene-0.35 maker-scaffold01228-augustus-gene-0.65 maker-scaffold01240-augustus-gene-0.24 maker-scaffold01240-snap-gene-0.25 maker-scaffold01244-augustus-gene-0.40 maker-scaffold01245-snap-gene-0.39 maker-scaffold01255-snap-gene-0.32 maker-scaffold01263-augustus-gene-0.29 maker-scaffold01271-augustus-gene-0.41 maker-scaffold01279-augustus-gene-0.35 maker-scaffold01279-snap-gene-0.45 maker-scaffold01286-snap-gene-0.17 maker-scaffold01294-snap-gene-0.32 maker-scaffold01302-augustus-gene-0.35 maker-scaffold01311-snap-gene-0.30 maker-scaffold01320-augustus-gene-0.38 maker-scaffold01334-snap-gene-0.33
maker-scaffold01366-snap-gene-0.29 maker-scaffold01367-augustus-gene-0.38 maker-scaffold01368-snap-gene-0.32 maker-scaffold01372-augustus-gene-0.33 maker-scaffold01375-snap-gene-0.41 maker-scaffold01377-augustus-gene-0.29 maker-scaffold01386-augustus-gene-0.42 maker-scaffold01386-augustus-gene-0.47 maker-scaffold01391-augustus-gene-0.13 maker-scaffold01395-snap-gene-0.40 maker-scaffold01398-snap-gene-0.40 maker-scaffold01418-augustus-gene-0.31 maker-scaffold01424-augustus-gene-0.33 maker-scaffold01437-augustus-gene-0.26 maker-scaffold01447-augustus-gene-0.27 maker-scaffold01452-augustus-gene-0.29 maker-scaffold01463-snap-gene-0.37 maker-scaffold01480-augustus-gene-0.30 maker-scaffold01482-augustus-gene-0.24 maker-scaffold01496-augustus-gene-0.31 maker-scaffold01496-snap-gene-0.33 maker-scaffold01500-augustus-gene-0.24 maker-scaffold01514-augustus-gene-0.23 maker-scaffold01527-augustus-gene-0.27 maker-scaffold01551-snap-gene-0.40
maker-scaffold01594-augustus-gene-0.20 maker-scaffold01595-augustus-gene-0.18 maker-scaffold01622-augustus-gene-0.28 maker-scaffold01627-snap-gene-0.42 maker-scaffold01628-augustus-gene-0.26 maker-scaffold01637-augustus-gene-0.33 maker-scaffold01663-augustus-gene-0.33 maker-scaffold01669-snap-gene-0.32 maker-scaffold01676-augustus-gene-0.28 maker-scaffold01727-snap-gene-0.42 maker-scaffold01728-augustus-gene-0.27 maker-scaffold01769-snap-gene-0.47 maker-scaffold01809-augustus-gene-0.16 maker-scaffold01812-snap-gene-0.40 maker-scaffold01813-augustus-gene-0.25 maker-scaffold01814-snap-gene-0.34 maker-scaffold01816-snap-gene-0.21 maker-scaffold01818-augustus-gene-0.23 maker-scaffold01823-augustus-gene-0.19 maker-scaffold01849-augustus-gene-0.30 maker-scaffold01856-augustus-gene-0.26 maker-scaffold01859-augustus-gene-0.27 maker-scaffold01862-augustus-gene-0.30 maker-scaffold01880-augustus-gene-0.32 maker-scaffold01881-snap-gene-0.31
maker-scaffold01898-snap-gene-0.37 maker-scaffold01913-snap-gene-0.22 maker-scaffold01929-augustus-gene-0.26 maker-scaffold01954-augustus-gene-0.26 maker-scaffold01976-snap-gene-0.35 maker-scaffold01979-snap-gene-0.17 maker-scaffold01982-augustus-gene-0.20 maker-scaffold02009-augustus-gene-0.24 maker-scaffold02010-snap-gene-0.18 maker-scaffold02012-snap-gene-0.13 maker-scaffold02014-snap-gene-0.32 maker-scaffold02015-snap-gene-0.32 maker-scaffold02023-augustus-gene-0.31 maker-scaffold02027-augustus-gene-0.36 maker-scaffold02029-augustus-gene-0.26 maker-scaffold02033-snap-gene-0.32 maker-scaffold02056-augustus-gene-0.28 maker-scaffold02059-augustus-gene-0.36 maker-scaffold02093-augustus-gene-0.38 maker-scaffold02099-augustus-gene-0.29 maker-scaffold02101-snap-gene-0.30 maker-scaffold02108-augustus-gene-0.16 maker-scaffold02108-augustus-gene-0.17 maker-scaffold02131-snap-gene-0.28 maker-scaffold02135-augustus-gene-0.28
maker-scaffold02140-augustus-gene-0.22 maker-scaffold02146-snap-gene-0.29 maker-scaffold02149-snap-gene-0.34 maker-scaffold02154-augustus-gene-0.21 maker-scaffold02162-snap-gene-0.25 maker-scaffold02167-snap-gene-0.21 maker-scaffold02213-snap-gene-0.37 maker-scaffold02226-augustus-gene-0.29 maker-scaffold02228-snap-gene-0.40 maker-scaffold02238-snap-gene-0.23 maker-scaffold02243-augustus-gene-0.31 maker-scaffold02266-augustus-gene-0.22 maker-scaffold02268-snap-gene-0.23 maker-scaffold02269-snap-gene-0.33 maker-scaffold02272-augustus-gene-0.36 maker-scaffold02303-augustus-gene-0.25 maker-scaffold02308-augustus-gene-0.26 maker-scaffold02332-snap-gene-0.37 maker-scaffold02333-augustus-gene-0.18 maker-scaffold02334-snap-gene-0.22 maker-scaffold02336-snap-gene-0.32 maker-scaffold02338-augustus-gene-0.25 maker-scaffold02346-augustus-gene-0.18 maker-scaffold02350-snap-gene-0.30 maker-scaffold02351-augustus-gene-0.20
maker-scaffold02372-snap-gene-0.43 maker-scaffold02381-snap-gene-0.26 maker-scaffold02393-snap-gene-0.27 maker-scaffold02397-snap-gene-0.31 maker-scaffold02428-augustus-gene-0.21 maker-scaffold02443-augustus-gene-0.21 maker-scaffold02462-augustus-gene-0.13 maker-scaffold02463-snap-gene-0.33 maker-scaffold02474-augustus-gene-0.30 maker-scaffold02479-snap-gene-0.26 maker-scaffold02503-snap-gene-0.15 maker-scaffold02505-augustus-gene-0.20 maker-scaffold02530-snap-gene-0.34 maker-scaffold02531-augustus-gene-0.21 maker-scaffold02536-augustus-gene-0.17 maker-scaffold02549-snap-gene-0.32 maker-scaffold02563-augustus-gene-0.14 maker-scaffold02583-augustus-gene-0.30 maker-scaffold02616-augustus-gene-0.23 maker-scaffold02634-augustus-gene-0.20 maker-scaffold02645-augustus-gene-0.24 maker-scaffold02650-augustus-gene-0.19 maker-scaffold02663-snap-gene-0.23 maker-scaffold02669-snap-gene-0.32 maker-scaffold02688-snap-gene-0.25
maker-scaffold02719-augustus-gene-0.25 maker-scaffold02763-snap-gene-0.20 maker-scaffold02766-augustus-gene-0.24 maker-scaffold02767-augustus-gene-0.24 maker-scaffold02773-snap-gene-0.34 maker-scaffold02779-augustus-gene-0.16 maker-scaffold02794-snap-gene-0.20 maker-scaffold02807-augustus-gene-0.6 maker-scaffold02813-augustus-gene-0.15 maker-scaffold02841-snap-gene-0.29 maker-scaffold02857-snap-gene-0.23 maker-scaffold02862-augustus-gene-0.22 maker-scaffold02893-snap-gene-0.47 maker-scaffold02912-augustus-gene-0.21 maker-scaffold02921-augustus-gene-0.25 maker-scaffold02932-snap-gene-0.18 maker-scaffold02940-augustus-gene-0.16 maker-scaffold02940-augustus-gene-0.17 maker-scaffold02950-augustus-gene-0.25 maker-scaffold02981-snap-gene-0.26 maker-scaffold02992-augustus-gene-0.13 maker-scaffold03012-snap-gene-0.26 maker-scaffold03015-snap-gene-0.27 maker-scaffold03025-augustus-gene-0.15 maker-scaffold03051-snap-gene-0.19
maker-scaffold03056-snap-gene-0.15 maker-scaffold03075-augustus-gene-0.21 maker-scaffold03091-augustus-gene-0.21 maker-scaffold03099-snap-gene-0.26 maker-scaffold03113-augustus-gene-0.13 maker-scaffold03119-snap-gene-0.24 maker-scaffold03123-snap-gene-0.17 maker-scaffold03136-snap-gene-0.30 maker-scaffold03191-snap-gene-0.20 maker-scaffold03201-snap-gene-0.26 maker-scaffold03211-snap-gene-0.31 maker-scaffold03228-snap-gene-0.26 maker-scaffold03267-snap-gene-0.18 maker-scaffold03287-augustus-gene-0.18 maker-scaffold03320-snap-gene-0.17 maker-scaffold03329-snap-gene-0.18 maker-scaffold03370-snap-gene-0.26 maker-scaffold03404-snap-gene-0.34 maker-scaffold03404-snap-gene-0.37 maker-scaffold03406-snap-gene-0.29 maker-scaffold03409-augustus-gene-0.16 maker-scaffold03425-snap-gene-0.21 maker-scaffold03429-augustus-gene-0.20 maker-scaffold03439-augustus-gene-0.15 maker-scaffold03443-augustus-gene-0.17
maker-scaffold03463-augustus-gene-0.16 maker-scaffold03466-snap-gene-0.16 maker-scaffold03504-snap-gene-0.30 maker-scaffold03513-snap-gene-0.17 maker-scaffold03529-augustus-gene-0.15 maker-scaffold03531-snap-gene-0.22 maker-scaffold03532-snap-gene-0.19 maker-scaffold03541-augustus-gene-0.16 maker-scaffold03541-snap-gene-0.19 maker-scaffold03548-snap-gene-0.20 maker-scaffold03570-augustus-gene-0.12 maker-scaffold03579-snap-gene-0.20 maker-scaffold03602-snap-gene-0.19 maker-scaffold03619-snap-gene-0.25 maker-scaffold03622-snap-gene-0.27 maker-scaffold03639-snap-gene-0.21 maker-scaffold03643-augustus-gene-0.22 maker-scaffold03649-snap-gene-0.24 maker-scaffold03654-augustus-gene-0.9 maker-scaffold03660-augustus-gene-0.18 maker-scaffold03667-snap-gene-0.16 maker-scaffold03667-snap-gene-0.17 maker-scaffold03700-snap-gene-0.23 maker-scaffold03772-snap-gene-0.17 maker-scaffold03801-snap-gene-0.26
